FAD biosynthesis in Caballeronia humi

Class: Cofactor biosynthesis. Proteins placed by automatic annotation (unreviewed entries).

Sub-pathway: FAD from FMN
Step 1 of 1: FAD synthase (EC 2.7.7.2); riboflavin kinase (EC 2.7.1.26). Genes: AWB65_00187 (A0A158ET98)
  FMN + ATP + H(+) = FAD + diphosphate [RHEA:17237]
  riboflavin + ATP = FMN + ADP + H(+) [RHEA:14357]
